EMBL GEMs Pedobacter rhizosphaerae DSM 18610: Anaplerotic Reactions
Organism: Pedobacter rhizosphaerae DSM 18610
5 reactions and 4 genes.
The model file names no subsystems; reactions are grouped by the subsystem or pathway that their identifiers have in BiGG, VMH, KEGG or MetaCyc, so a group may be only a fragment of its pathway.

reaction | equation | compartment | EC | gene rule | PMID
Malic enzyme (NADP) | L-Malate + Nicotinamide adenine dinucleotide phosphate -> CO2 + Nicotinamide adenine dinucleotide phosphate - reduced + Pyruvate | cytosol | 1.1.1.40 | WP_090887930.1 | -
Inorganic diphosphatase | H2O + Diphosphate -> H+ + 2 Phosphate | cytosol | 3.6.1.1 | WP_090882889.1 | -
Inorganic triphosphatase | H2O + Inorganic triphosphate -> H+ + Phosphate + Diphosphate | cytosol | 3.6.1.25 | WP_090882889.1 | -
Phosphoenolpyruvate carboxylase | CO2 + H2O + Phosphoenolpyruvate -> H+ + Oxaloacetate + Phosphate | cytosol | 4.1.1.31 | WP_090879829.1 | -
Phosphoenolpyruvate carboxykinase | ATP + Oxaloacetate -> ADP + CO2 + Phosphoenolpyruvate | cytosol | 4.1.1.49 | WP_090887348.1 | -